Glycine, serine and threonine metabolism - Nautilia profundicola
KEGG pathway nam00260
Organism: Nautilia profundicola (Prokaryotes > Bacteria > Campylobacterota > Nautilia)
Derived from the reference map by orthology, which does not show that the pathway is active here.
Class: Metabolism > Amino acid metabolism

Serine is derived from 3-phospho-D-glycerate, an intermediate of glycolysis, and glycine is derived from serine. Threonine is an essential amino acid, which animals cannot synthesize. In bacteria and plants, threonine is derived from aspartate.

Threonine biosynthesis, aspartate => homoserine => threonine (module M00018, complete in this genome):
1. L-Aspartate => 4-Phospho-L-aspartate. ATP + L-Aspartate <=> ADP + 4-Phospho-L-aspartate (R00480, EC 2.7.2.4). Catalysed by aspartate kinase: NAMH_1214.
2. 4-Phospho-L-aspartate => L-Aspartate 4-semialdehyde. L-Aspartate 4-semialdehyde + Orthophosphate + NADP+ <=> 4-Phospho-L-aspartate + NADPH + H+ (R02291, EC 1.2.1.11). Catalysed by aspartate-semialdehyde dehydrogenase: asd (NAMH_0668).
3. L-Aspartate 4-semialdehyde <=> L-Homoserine. L-Homoserine + NAD+ <=> L-Aspartate 4-semialdehyde + NADH + H+ (R01773, EC 1.1.1.3). Catalysed by homoserine dehydrogenase: NAMH_0468. Alternatively: L-Homoserine + NADP+ <=> L-Aspartate 4-semialdehyde + NADPH + H+ (R01775, EC 1.1.1.3). Catalysed by homoserine dehydrogenase: NAMH_0468.
4. L-Homoserine => O-Phospho-L-homoserine. ATP + L-Homoserine <=> ADP + O-Phospho-L-homoserine (R01771, EC 2.7.1.39). Catalysed by homoserine kinase: thrB (NAMH_1545).
5. O-Phospho-L-homoserine => L-Threonine. O-Phospho-L-homoserine + H2O <=> L-Threonine + Orthophosphate (R01466, EC 4.2.3.1). Catalysed by threonine synthase: thrC (NAMH_1321).

Serine biosynthesis, glycerate-3P => serine (module M00020, partly present):
1. 3-Phospho-D-glycerate <=> 3-Phosphonooxypyruvate. 3-Phospho-D-glycerate + NAD+ <=> 3-Phosphonooxypyruvate + NADH + H+ (R01513, EC 1.1.1.95). Catalysed by D-3-phosphoglycerate dehydrogenase / 2-oxoglutarate reductase: serA (NAMH_0913).
2. 3-Phosphonooxypyruvate <=> O-Phospho-L-serine. Reaction R04173. No gene is listed for this step.
3. O-Phospho-L-serine => L-Serine. O-Phospho-L-serine + H2O <=> L-Serine + Orthophosphate (R00582, EC 3.1.3.3). Catalysed by phosphoserine phosphatase: serB (NAMH_1111).

Further reactions:
- Glycine <=> L-Serine. 5,10-Methylenetetrahydrofolate + Glycine + H2O <=> Tetrahydrofolate + L-Serine (R00945, EC 2.1.2.1). Catalysed by glycine hydroxymethyltransferase: glyA (NAMH_0898).
- Dihydrolipoylprotein => Lipoylprotein. Dihydrolipoylprotein + NAD+ <=> Lipoylprotein + NADH + H+ (R03815, EC 1.8.1.4). Catalysed by dihydrolipoyl dehydrogenase: gidA (NAMH_0769).
- L-Allothreonine => L-2-Amino-3-oxobutanoic acid. L-Allothreonine + NADP+ <=> L-2-Amino-3-oxobutanoic acid + NADPH + H+ (R10851, EC 1.1.1.381). Catalysed by 3-hydroxy acid dehydrogenase / malonic semialdehyde reductase: NAMH_0677.
- L-Serine => Phosphatidylserine. CDP-diacylglycerol + L-Serine <=> CMP + Phosphatidylserine (R01800, EC 2.7.8.8). Catalysed by CDP-diacylglycerol---serine O-phosphatidyltransferase: NAMH_0138.
- L-Serine => L-Tryptophan. L-Serine + Indoleglycerol phosphate <=> L-Tryptophan + D-Glyceraldehyde 3-phosphate + H2O (R02722, EC 4.2.1.20). Catalysed by tryptophan synthase alpha chain: trpA (NAMH_0681); tryptophan synthase beta chain: trpB (NAMH_0916), trpB (NAMH_1329).
- 2-Phospho-D-glycerate <=> 3-Phospho-D-glycerate (R01518, EC 5.4.2.11). Catalysed by 2,3-bisphosphoglycerate-dependent phosphoglycerate mutase: NAMH_0880.

Modules complete in this genome:
- Threonine biosynthesis, aspartate => homoserine => threonine (M00018)
